A KEGG organism pathway
Organism: Halosimplex litoreum (Prokaryotes > Archaea > Methanobacteriota > Halosimplex)
Genes are placed on KEGG's reference pathway by orthology. The organism may not use every step.

Genes:
- I7X12_03555: DNA-3-methyladenine glycosylase 2 family protein [K03660; EC 3.2.2.-, 4.2.99.18]
- nth (I7X12_14575): endonuclease III [K10773; EC 3.2.2.-, 4.2.99.18]
- I7X12_03775: endonuclease III [K10773; EC 3.2.2.-, 4.2.99.18]
- I7X12_12445: hypothetical protein [K03575; EC 3.2.2.31]
- I7X12_17120: A/G-specific adenine glycosylase [K03575; EC 3.2.2.31]
- I7X12_08725: DNA polymerase sliding clamp [K04802]
- fen (I7X12_11870): flap endonuclease-1 [K04799; EC 3.1.-.-]
- I7X12_18280: ATP-dependent DNA ligase [K10747; EC 6.5.1.1, 6.5.1.6, 6.5.1.7]
- I7X12_18050: DNA-3-methyladenine glycosylase 2 family protein [K01247; EC 3.2.2.21]
- I7X12_00320: uracil-DNA glycosylase [K21929; EC 3.2.2.27]
- I7X12_08680: uracil-DNA glycosylase [K21929; EC 3.2.2.27]
- I7X12_06295: deoxyribonuclease IV [K01151; EC 3.1.21.2]
- I7X12_08835: DHH family phosphoesterase [K07462; EC 3.1.-.-]
- ligA (I7X12_13570): NAD-dependent DNA ligase LigA [K01972; EC 6.5.1.2]

This pathway is Base excision repair - Halosimplex litoreum.
KEGG pathway hlt03410
Class: Genetic Information Processing > Replication and repair
